Amino acid metabolism > biosynthesis > glutamate family > glutamate-derived amino acids > ornithine > N-acetylglutamate kinase
Secale cereale, MapMan bin assignment (PLAZA 5.0)

Identifier: 4.1.1.1.1.2
Parent bin: Amino acid metabolism > biosynthesis > glutamate family > glutamate-derived amino acids > ornithine

Genes assigned to this bin (2):
- GWHGASIY010385
- GWHGASIY032509
